Organism: Iocasia fonsfrigidae NS-1, genome GCF_017751145.1 (Clostridia); 5 of 9 orthologous groups of one pathway present.

- NIF3, GTP cyclohydrolase II (COG0327; EC 3.5.4.16): GM661_RS08310 (WP_230869588.1, 368 aa)
- PhoA, Alkaline phosphatase (COG1785; EC 3.1.3.1): GM661_RS16720 (WP_230867816.1, 471 aa)
- FolK, 7,8-dihydro-6-hydroxymethylpterin-pyrophosphokinase (COG0801; EC 2.7.6.3): GM661_RS06895 (WP_230869356.1, 162 aa)
- FolP, Dihydropteroate synthase (COG0294; EC 2.5.1.15): GM661_RS06885 (WP_230869355.1, 272 aa)
- FolC, Folylpolyglutamate synthase/Dihydrofolate synthase (COG0285; EC 6.3.2.12;EC 6.3.2.17): GM661_RS04245 (WP_230868886.1, 460 aa)
Not found in this genome: FolE (COG0302), FolE2 (COG1469), FolB (COG1539), FolA (COG0262)

Pathway or system: Folate biosynthesis.
